Cofactor and Prosthetic Group Biosynthesis in Natronomonas moolapensis 8.8.11
Subsystem of KBase model GCF_000591055.1, a genome-scale metabolic model of Natronomonas moolapensis 8.8.11. It holds 4 reactions and 4 genes.
The model file names no subsystems; reactions are grouped by the subsystem or pathway that their identifiers have in BiGG, VMH, KEGG or MetaCyc, so a group may be only a fragment of its pathway.

1. thiazole phosphate synthesis (rxn09310_c0)
   ATP + L-Tyrosine + L-Cysteine + 1-deoxy-D-xylulose5-phosphate → H2O + CO2 + PPi + AMP + L-Alanine + 2 H+ + 4-Methyl-5--2-phosphoethyl-thiazole + 4-Hydroxy-benzylalcohol  (cytosol)
   Genes: NMLP_RS00035 and ubaA and NMLP_RS13880

2. Cobalt-precorrin-2 C(20)-methyltransferase (rxn04046_c0), EC 2.1.1.151
   S-Adenosyl-L-methionine + 2 H+ + Cobalt-precorrin 2 ⇌ S-Adenosyl-homocysteine + Cobalt-precorrin 3  (cytosol)
   Genes: NMLP_RS13190

3. 4-amino-2-methyl-5-phosphomethylpyrimidine synthetase (rxn08131_c0)
   H2O + NAD + AIR → NADH + 2 Formate + 4 H+ + 4-Amino-5-phosphomethyl-2-methylpyrimidine  (cytosol)

4. S-adenosylmethione:2-demethylmenaquinone methyltransferase (rxn10094_c0)
   S-Adenosyl-L-methionine + 2-Demethylmenaquinone 8 → S-Adenosyl-homocysteine + H+ + Menaquinone 8  (cytosol)